Fluorobenzoate degradation - Anaeromyxobacter oryzae
KEGG pathway aory00364
Organism: Anaeromyxobacter oryzae (Prokaryotes > Bacteria > Myxococcota > Anaeromyxobacter)
The steps and any description are KEGG's general ones. This genome's genes are matched to them by orthology.
Class: Metabolism > Xenobiotics biodegradation and metabolism

## Reactions
  5-Fluoromuconolactone => 2-Maleylacetate. 5-Fluoromuconolactone + H2O <=> 2-Maleylacetate + Hydrofluoric acid (R08120, EC 3.1.1.45). Catalysed by carboxymethylenebutenolidase: AMOR_40290.
  4-Fluoromuconolactone => 2-Maleylacetate. 4-Fluoromuconolactone + H2O <=> 2-Maleylacetate + Hydrofluoric acid (R08121, EC 3.1.1.45). Catalysed by carboxymethylenebutenolidase: AMOR_40290.
